A KEGG organism pathway
Organism: Pyrenophora tritici-repentis (Eukaryotes > Fungi > Ascomycetes > Dothideomycetes)
Projected from a reference pathway through KEGG orthologs, so not all of it need apply to this organism.

Interactions and regulation (reference wiring, genes placed by orthology)
  PtrM4_052610 binds PtrM4_087160.
  PtrM4_116710/PtrM4_132360 binds PtrM4_090370.

Genes
  PtrM4_115000 (6342825): (RefSeq) Transcription factor involved in chromatin remodeling, contains bromodomain protein [K06062; EC 2.3.1.48]
  PtrM4_149500 (6346573): (RefSeq) Transcription factor involved in chromatin remodeling, contains bromodomain protein [K06062; EC 2.3.1.48]
  PtrM4_116710 (6342977): GTP-binding nuclear protein Ran [K07936]
  PtrM4_132360 (6349256): GTP-binding nuclear protein Ran [K07936]
  PtrM4_125180 (6347604): (RefSeq) SurA, Parvulin peptidyl-prolyl isomerase [K09578; EC 5.2.1.8]
  PtrM4_022620 (6338715): SWI/SNF-related matrix-associated actin-dependent regulator of chromatin subfamily B member 1 [K11648]
  PtrM4_052610 (6344981): hepatocyte growth factor-regulated tyrosine kinase substrate [K12182]
  PtrM4_087160 (6348020): ESCRT-I complex subunit TSG101 [K12183]
  PtrM4_033180 (6347131): charged multivesicular body protein 6 [K12195]
  PtrM4_070080 (6341612): vacuolar protein-sorting-associated protein 4 [K12196]
  PtrM4_088350 (6342641): programmed cell death 6-interacting protein [K12200]
  PtrM4_090370 (6342455): exportin-1 [K14290]
  PtrM4_038970 (6345729): transcription elongation factor SPT5 [K15172]
  PtrM4_116470 (6342957): RNA polymerase II elongation factor ELL [K15183]
  PtrM4_071170 (90955653): transportin-3 [K15436]

Name of this pathway: Viral life cycle - HIV-1 - Pyrenophora tritici-repentis
KEGG pathway ptrr03250
Class: Genetic Information Processing > Information processing in viruses
